# Peptidoglycan biosynthesis - Kosmotoga pacifica
KEGG pathway kpf00550
Organism: Kosmotoga pacifica (Prokaryotes > Bacteria > Thermotogota > Kosmotoga)
Genes are placed on KEGG's reference pathway by orthology. The organism may not use every step.
Class: Metabolism > Glycan biosynthesis and metabolism

[Reactions]
- UDP-N-acetyl-alpha-D-glucosamine => UDP-N-acetyl-3-(1-carboxyvinyl)-D-glucosamine. Phosphoenolpyruvate + UDP-N-acetyl-alpha-D-glucosamine <=> UDP-N-acetyl-3-(1-carboxyvinyl)-D-glucosamine + Orthophosphate (R00660, EC 2.5.1.7). Catalysed by UDP-N-acetylglucosamine 1-carboxyvinyltransferase: IX53_02050.
- UDP-N-acetyl-3-(1-carboxyvinyl)-D-glucosamine => UDP-N-acetylmuramate. UDP-N-acetylmuramate + NAD+ <=> UDP-N-acetyl-3-(1-carboxyvinyl)-D-glucosamine + NADH + H+ (R03191, EC 1.3.1.98). Catalysed by UDP-N-acetylmuramate dehydrogenase: IX53_09700.
- UDP-N-acetylmuramate => UDP-N-acetylmuramoyl-L-alanine. ATP + UDP-N-acetylmuramate + L-Alanine <=> ADP + Orthophosphate + UDP-N-acetylmuramoyl-L-alanine (R03193, EC 6.3.2.8). Catalysed by UDP-N-acetylmuramate--alanine ligase: IX53_03840.
- UDP-N-acetylmuramoyl-L-alanine => UDP-N-acetylmuramoyl-L-alanyl-D-glutamate. ATP + UDP-N-acetylmuramoyl-L-alanine + D-Glutamate <=> ADP + Orthophosphate + UDP-N-acetylmuramoyl-L-alanyl-D-glutamate (R02783, EC 6.3.2.9). Catalysed by UDP-N-acetylmuramoylalanine--D-glutamate ligase: IX53_03825.
- UDP-N-acetylmuramoyl-L-alanyl-gamma-D-glutamyl-L-lysine + D-Alanyl-D-alanine => UDPMurNAc(oyl-L-Ala-D-gamma-Glu-L-Lys-D-Ala-D-Ala). ATP + UDP-N-acetylmuramoyl-L-alanyl-gamma-D-glutamyl-L-lysine + D-Alanyl-D-alanine <=> ADP + Orthophosphate + UDPMurNAc(oyl-L-Ala-D-gamma-Glu-L-Lys-D-Ala-D-Ala) (R04573, EC 6.3.2.10). Catalysed by UDP-N-acetylmuramoyl-tripeptide--D-alanyl-D-alanine ligase: IX53_03815.
- UDPMurNAc(oyl-L-Ala-D-gamma-Glu-L-Lys-D-Ala-D-Ala) + di-trans,poly-cis-Undecaprenyl phosphate => MurAc(oyl-L-Ala-D-gamma-Glu-L-Lys-D-Ala-D-Ala)-diphospho-undecaprenol. UDPMurNAc(oyl-L-Ala-D-gamma-Glu-L-Lys-D-Ala-D-Ala) + di-trans,poly-cis-Undecaprenyl phosphate <=> UMP + MurAc(oyl-L-Ala-D-gamma-Glu-L-Lys-D-Ala-D-Ala)-diphospho-undecaprenol (R05629, EC 2.7.8.13). Catalysed by phospho-N-acetylmuramoyl-pentapeptide-transferase: IX53_03820.
- MurAc(oyl-L-Ala-D-gamma-Glu-L-Lys-D-Ala-D-Ala)-diphospho-undecaprenol => Undecaprenyl-diphospho-N-acetylmuramoyl-(N-acetylglucosamine)-L-alanyl-gamma-D-glutamyl-L-lysyl-D-alanyl-D-alanine. MurAc(oyl-L-Ala-D-gamma-Glu-L-Lys-D-Ala-D-Ala)-diphospho-undecaprenol + UDP-N-acetyl-alpha-D-glucosamine <=> Undecaprenyl-diphospho-N-acetylmuramoyl-(N-acetylglucosamine)-L-alanyl-gamma-D-glutamyl-L-lysyl-D-alanyl-D-alanine + UDP (R05662, EC 2.4.1.227). Catalysed by UDP-N-acetylglucosamine--N-acetylmuramyl-(pentapeptide) pyrophosphoryl-undecaprenol N-acetylglucosamine transferase: IX53_03835.
- UDP-N-acetylmuramoyl-L-alanyl-D-glutamate => UDP-N-acetylmuramoyl-L-alanyl-gamma-D-glutamyl-meso-2,6-diaminopimelate. ATP + UDP-N-acetylmuramoyl-L-alanyl-D-glutamate + meso-2,6-Diaminoheptanedioate <=> ADP + Orthophosphate + UDP-N-acetylmuramoyl-L-alanyl-gamma-D-glutamyl-meso-2,6-diaminopimelate (R02788, EC 6.3.2.13). Catalysed by UDP-N-acetylmuramoyl-L-alanyl-D-glutamate--2,6-diaminopimelate ligase: IX53_03810.
- UDP-N-acetylmuramoyl-L-alanyl-gamma-D-glutamyl-meso-2,6-diaminopimelate + D-Alanyl-D-alanine => UDP-N-acetylmuramoyl-L-alanyl-D-glutamyl-6-carboxy-L-lysyl-D-alanyl-D-alanine. ATP + UDP-N-acetylmuramoyl-L-alanyl-gamma-D-glutamyl-meso-2,6-diaminopimelate + D-Alanyl-D-alanine <=> ADP + Orthophosphate + UDP-N-acetylmuramoyl-L-alanyl-D-glutamyl-6-carboxy-L-lysyl-D-alanyl-D-alanine (R04617, EC 6.3.2.10). Catalysed by UDP-N-acetylmuramoyl-tripeptide--D-alanyl-D-alanine ligase: IX53_03815.
- UDP-N-acetylmuramoyl-L-alanyl-D-glutamyl-6-carboxy-L-lysyl-D-alanyl-D-alanine + di-trans,poly-cis-Undecaprenyl phosphate => Undecaprenyl-diphospho-N-acetylmuramoyl-L-alanyl-D-glutamyl-meso-2,6-diaminopimeloyl-D-alanyl-D-alanine. UDP-N-acetylmuramoyl-L-alanyl-D-glutamyl-6-carboxy-L-lysyl-D-alanyl-D-alanine + di-trans,poly-cis-Undecaprenyl phosphate <=> UMP + Undecaprenyl-diphospho-N-acetylmuramoyl-L-alanyl-D-glutamyl-meso-2,6-diaminopimeloyl-D-alanyl-D-alanine (R05630, EC 2.7.8.13). Catalysed by phospho-N-acetylmuramoyl-pentapeptide-transferase: IX53_03820.
- Undecaprenyl-diphospho-N-acetylmuramoyl-L-alanyl-D-glutamyl-meso-2,6-diaminopimeloyl-D-alanyl-D-alanine => Undecaprenyl-diphospho-N-acetylmuramoyl-(N-acetylglucosamine)-L-alanyl-D-glutamyl-meso-2,6-diaminopimeloyl-D-alanyl-D-alanine. Undecaprenyl-diphospho-N-acetylmuramoyl-L-alanyl-D-glutamyl-meso-2,6-diaminopimeloyl-D-alanyl-D-alanine + UDP-N-acetyl-alpha-D-glucosamine <=> Undecaprenyl-diphospho-N-acetylmuramoyl-(N-acetylglucosamine)-L-alanyl-D-glutamyl-meso-2,6-diaminopimeloyl-D-alanyl-D-alanine + UDP (R05032, EC 2.4.1.227). Catalysed by UDP-N-acetylglucosamine--N-acetylmuramyl-(pentapeptide) pyrophosphoryl-undecaprenol N-acetylglucosamine transferase: IX53_03835.
- UDP-N-acetyl-3-(1-carboxyvinyl)-D-glucosamine => UDP-N-acetylmuramate. UDP-N-acetylmuramate + NADP+ <=> UDP-N-acetyl-3-(1-carboxyvinyl)-D-glucosamine + NADPH + H+ (R03192, EC 1.3.1.98). Catalysed by UDP-N-acetylmuramate dehydrogenase: IX53_09700.
- D-Alanine <=> D-Alanyl-D-alanine. ATP + 2 D-Alanine <=> ADP + Orthophosphate + D-Alanyl-D-alanine (R01150, EC 6.3.2.4). Catalysed by D-alanine-D-alanine ligase: IX53_02855, IX53_06545.
- trans,trans-Farnesyl diphosphate => di-trans,poly-cis-Undecaprenyl diphosphate. trans,trans-Farnesyl diphosphate + 8 Isopentenyl diphosphate <=> di-trans,poly-cis-Undecaprenyl diphosphate + 8 Diphosphate (R06447, EC 2.5.1.31). Catalysed by undecaprenyl diphosphate synthase: IX53_03120.
- di-trans,poly-cis-Undecaprenyl diphosphate => di-trans,poly-cis-Undecaprenyl phosphate. di-trans,poly-cis-Undecaprenyl diphosphate + H2O <=> di-trans,poly-cis-Undecaprenyl phosphate + Orthophosphate (R05627, EC 3.6.1.27). Catalysed by undecaprenyl-diphosphatase: IX53_08630.

[Other genes on the map]
- IX53_03830: cell cycle protein [K03588; EC 2.4.99.28]
- IX53_04620: cell cycle protein [K05837; EC 2.4.99.28]
- IX53_09735: hypothetical protein [K05515; EC 3.4.16.4]
- IX53_08705: peptidoglycan glycosyltransferase [K03587; EC 3.4.16.4]
